2-oxoisovalerate decarboxylation to isobutanoyl-CoA

Organism: Panicum hallii
Source: PhalliiCyc enzyme list, placed on PMN pathways by enzyme name (computationally predicted pathway/genome database)

Identifier: PWY-5046
Synonyms: branched-chain α-keto acid dehydrogenase system; branched-chain α-keto acid dehydrogenase complex; branched-chain 2-oxo acid dehydrogenase complex; branched-chain 2-oxo acid dehydrogenase system
Pathway class: Respiration
Evidence in the reference record: computational

Summary (from the reference record of this pathway):
General information: Branched-chain α-keto acid dehydrogenase, also known as BCKDH, is a mitochondrial multienzyme complex that catalyzes the oxidative decarboxylation of branched-chain α-keto acids, which are the result of the deamination of branched-chain amino acids, such as L-leucine, L-isoleucine and L-valine (see superpathway of leucine, valine, and isoleucine biosynthesis). BCKDH is composed of three catalytic units: (i) a branched-chain α-keto acid decarboxylase, also refered to as E1 subunit (EC 1.2.4.4). This subunit is itself composed of two types of subunits: E1α and E1β; (ii) a dihydrolipoyl transacylase, E2 (EC 2.3.1.168), which was shown to form a 24-mer core with octagonal symmetry [PMID 10933498]; and (iii) a dihydrolipoyl dehydrogenase E3 (EC 1.8.1.4).

Reaction steps:
1. 3-methyl-2-oxobutanoate + a [BCAA dehydrogenase E2 protein] N6-lipoyl-L-lysine + H+ => an [apo BCAA dehydrogenase E2 protein] N6-S-[2-methylpropanoyl]dihydrolipoyl-L-lysine + CO2 (EC 1.2.4.4; 1.2.4.4-RXN)
   enzyme: 3-methyl-2-oxobutanoate dehydrogenase, encoded by Pahal.3G050700, Pahal.3G129900, Pahal.5G380500, Pahal.2G038400, Pahal.2G464300
   follows step 3
2. an [apo BCAA dehydrogenase E2 protein] N6-S-[2-methylpropanoyl]dihydrolipoyl-L-lysine + coenzyme A => isobutanoyl-CoA + an [apo BCAA dehydrogenase E2 protein] N6-dihydrolipoyl-L-lysine (EC 2.3.1.168; 2.3.1.168-RXN)
   enzyme: dihydrolipoyllysine-residue (2-methylpropanoyl)transferase, encoded by Pahal.5G389700
3. an [apo BCAA dehydrogenase E2 protein] N6-dihydrolipoyl-L-lysine + NAD+ <=> a [BCAA dehydrogenase E2 protein] N6-lipoyl-L-lysine + NADH + H+ (EC 1.8.1.4; RXN-7719)
   enzyme: dihydrolipoamide dehydrogenase, encoded by Pahal.3G127800, Pahal.3G129900, Pahal.5G342600, Pahal.5G380500, Pahal.8G034300

Genes (9): Pahal.3G050700, Pahal.3G129900, Pahal.5G380500, Pahal.2G038400, Pahal.2G464300, Pahal.5G389700, Pahal.3G127800, Pahal.5G342600, Pahal.8G034300
